Organism: Mucilaginibacter paludis DSM 18603. Proteins placed by automatic annotation (unreviewed entries).

Sub-pathway: 5-aminolevulinate from L-glutamyl-tRNA(Glu)
Step 1 of 2: glutamyl-tRNA reductase (EC 1.2.1.70). Genes: hemA (Mucpa_1110, H1YF26)
  (S)-4-amino-5-oxopentanoate + tRNA(Glu) + NADP(+) = L-glutamyl-tRNA(Glu) + NADPH + H(+) [RHEA:12344]
Step 2 of 2: glutamate-1-semialdehyde 2,1-aminomutase (EC 5.4.3.8). Genes: hemL (Mucpa_1106, H1YF22)
  (S)-4-amino-5-oxopentanoate = 5-aminolevulinate [RHEA:14265]

Sub-pathway: coproporphyrinogen-III from 5-aminolevulinate
Step 1 of 4: porphobilinogen synthase (EC 4.2.1.24). Genes: Mucpa_1107 (H1YF23)
  2 5-aminolevulinate = porphobilinogen + 2 H2O + H(+) [RHEA:24064]
Step 4 of 4: uroporphyrinogen decarboxylase (EC 4.1.1.37). Genes: hemE (Mucpa_1102, H1YF18)
  uroporphyrinogen III + 4 H(+) = coproporphyrinogen III + 4 CO2 [RHEA:19865]

Sub-pathway: protoporphyrinogen-IX from coproporphyrinogen-III (AdoMet route)
Step 1 of 1: coproporphyrinogen dehydrogenase (EC 1.3.98.3). Genes: Mucpa_3609 (H1YJ12)
  coproporphyrinogen III + 2 S-adenosyl-L-methionine = protoporphyrinogen IX + 2 5'-deoxyadenosine + 2 L-methionine + 2 CO2 [RHEA:15425]

Sub-pathway: protoporphyrin-IX from protoporphyrinogen-IX
Step 1 of 1. Genes: Mucpa_1101 (H1YF17)
  protoporphyrinogen IX + 3 A = protoporphyrin IX + 3 AH2 [RHEA:62000]

Pathway: protoporphyrin-IX biosynthesis (porphyrin-containing compound metabolism) in Mucilaginibacter paludis DSM 18603.
